# RNA polymerase - Candidatus Hepatoplasma scabrum
KEGG pathway hsg03020
Organism: Candidatus Hepatoplasma scabrum (Prokaryotes > Bacteria > Mycoplasmatota > Hepatoplasma)
Projected from a reference pathway through KEGG orthologs, so not all of it need apply to this organism.
Class: Genetic Information Processing > Transcription

Genes:
* rpoB (HPPSJP_4550): DNA-directed RNA polymerase subunit beta [K03043; EC 2.7.7.6]
* rpoC (HPPSJP_4540): DNA-directed RNA polymerase subunit beta' [K03046; EC 2.7.7.6]
* rpoA (HPPSJP_2900): DNA-directed RNA polymerase subunit alpha [K03040; EC 2.7.7.6]
